Organism: Beta vulgaris subsp. vulgaris
Source: MapMan bin assignment (MapMan store resource 534)

Genes assigned to this bin (5):
bv7_163120_gqkz, bv7_169260_ezym, bv7_169270_ihzw, bv8_191110_kfqo, bv9_226140_myxh

MapMan bin: Protein homeostasis > ubiquitin-proteasome system > ubiquitin-fold protein conjugation > ubiquitin conjugation (ubiquitylation) > ubiquitin-ligase E3 activities > RBR-type E3 ligase activities > plant-specific E3 ubiquitin ligase (RSL/RFA)
Identifier: 19.2.2.1.4.4.4
Parent bin: Protein homeostasis > ubiquitin-proteasome system > ubiquitin-fold protein conjugation > ubiquitin conjugation (ubiquitylation) > ubiquitin-ligase E3 activities > RBR-type E3 ligase activities
